A KEGG organism pathway
Organism: Rhizobium brockwellii (Prokaryotes > Bacteria > Alphaproteobacteria > Rhizobium)
Projected from a reference pathway through KEGG orthologs, so not all of it need apply to this organism.

Reactions:
- di-trans,poly-cis-Undecaprenyl diphosphate => di-trans,poly-cis-Undecaprenyl phosphate. di-trans,poly-cis-Undecaprenyl diphosphate + H2O <=> di-trans,poly-cis-Undecaprenyl phosphate + Orthophosphate (R05627, EC 3.6.1.27). Catalysed by undecaprenyl-diphosphatase: RLCC275e_23500.
- N-Acetyl-alpha-D-glucosaminyl-diphospho-ditrans,octacis-undecaprenol + UDP-N-acetyl-D-mannosamine => N-Acetyl-beta-D-mannosaminyl-(1->4)-N-acetyl-alpha-D-glucosaminyl-diphospho-ditrans,octacis-undecaprenol. UDP-N-acetyl-D-mannosamine + N-Acetyl-alpha-D-glucosaminyl-diphospho-ditrans,octacis-undecaprenol <=> N-Acetyl-beta-D-mannosaminyl-(1->4)-N-acetyl-alpha-D-glucosaminyl-diphospho-ditrans,octacis-undecaprenol + UDP (R06129, EC 2.4.1.187). Catalysed by N-acetylglucosaminyldiphosphoundecaprenol N-acetyl-beta-D-mannosaminyltransferase: RLCC275e_31415.

Name of this pathway: Teichoic acid biosynthesis - Rhizobium brockwellii
KEGG pathway rbw00552
Class: Metabolism > Glycan biosynthesis and metabolism
